Protein translocation > nucleus > nucleocytoplasmic transport > nuclear transport receptor activities > import karyopherin *(KA120)
Solanum tuberosum, MapMan bin assignment (Mercator4 v7, UniTato)

Identifier: 23.5.2.1.6
Parent bin: Protein translocation > nucleus > nucleocytoplasmic transport > nuclear transport receptor activities

Genes assigned to this bin (2):
- Soltu.DM.04G017390
- Soltu.DM.09G008670
